Organism: Zea mays M37W
Source: MaizeGDB_E2P2_M37W E2P2 pathway table (computationally predicted pathway/genome database)
The source copy stores no step order; order and directions below are inferred from shared metabolites.

Reactions in order:
1. H+ + pyruvate + D-glyceraldehyde 3-phosphate => 1-deoxy-D-xylulose 5-phosphate + CO2 (EC 2.2.1.7)
   enzyme: 1-deoxy-D-xylulose-5-phosphate synthase, encoded by Zm00032ab300210, Zm00032ab315120, Zm00032ab393320
2. 1-deoxy-D-xylulose 5-phosphate + NADPH + H+ => 2-C-methyl-D-erythritol 4-phosphate + NADP+ (EC 1.1.1.267)
   enzyme: 1-deoxy-D-xylulose-5-phosphate reductoisomerase, encoded by Zm00032ab130080, Zm00032ab315120, Zm00032ab349530
3. H+ + 2-C-methyl-D-erythritol 4-phosphate + CTP => 4-(cytidine 5'-diphospho)-2-C-methyl-D-erythritol + diphosphate (EC 2.7.7.60)
   enzyme: 2-C-methyl-D-erythritol 4-phosphate cytidylyltransferase, encoded by Zm00032ab149310, Zm00032ab381980
4. 4-(cytidine 5'-diphospho)-2-C-methyl-D-erythritol + ATP => H+ + 2-phospho-4-(cytidine 5'-diphospho)-2-C-methyl-D-erythritol + ADP (EC 2.7.1.148)
   enzyme: 4-(cytidine 5'-diphospho)-2-C-methyl-D-erythritol kinase, encoded by Zm00032ab031450, Zm00032ab050640, Zm00032ab051920, Zm00032ab154470, Zm00032ab299220, Zm00032ab318210, Zm00032ab368460
5. 2-phospho-4-(cytidine 5'-diphospho)-2-C-methyl-D-erythritol => 2-C-methyl-D-erythritol-2,4-cyclodiphosphate + CMP (EC 4.6.1.12)
   enzyme: 2-C-methyl-D-erythritol 2,4-cyclodiphosphate synthase, encoded by Zm00032ab193530, Zm00032ab259040, Zm00032ab349890, Zm00032ab408000
6. (E)-4-hydroxy-3-methylbut-2-en-1-yl diphosphate + 2 reduced ferredoxin [iron-sulfur] cluster + 2 H+ => prenyl diphosphate + 2 oxidized ferredoxin [iron-sulfur] cluster + H2O (EC 1.17.7.4)
   enzyme: 4-hydroxy-3-methylbut-2-enyl diphosphate reductase, encoded by Zm00032ab058390
7. prenyl diphosphate <=> 3-methylbut-3-en-1-yl diphosphate (EC 5.3.3.2)
   enzyme: isopentenyl-diphosphate Delta-isomerase, encoded by Zm00032ab198710, Zm00032ab300520, Zm00032ab338620, Zm00032ab365330

Genes (23): Zm00032ab300210, Zm00032ab315120, Zm00032ab393320, Zm00032ab130080, Zm00032ab349530, Zm00032ab149310, Zm00032ab381980, Zm00032ab031450, Zm00032ab050640, Zm00032ab051920, Zm00032ab154470, Zm00032ab299220, Zm00032ab318210, Zm00032ab368460, Zm00032ab193530, Zm00032ab259040, Zm00032ab349890, Zm00032ab408000, Zm00032ab058390, Zm00032ab198710, Zm00032ab300520, Zm00032ab338620, Zm00032ab365330

Pathway name: methylerythritol phosphate pathway I

Identifier: NONMEVIPP-PWY
Synonyms: nonmevalonate isopentenyl diphosphate biosynthesis; methylerythritol phosphate degradation; MEP degradation; deoxyxylulose phosphate pathway; DOXP pathway; Rohmer pathway; isopentenyl diphosphate biosynthesis -- mevalonate-independent; nonmevalonate isoprenoid pathway; MEP pathway
Pathway class: Methylerythritol Phosphate Pathways
Linked pathways: 3-methylbut-3-en-1-yl diphosphate -> geranyl diphosphate biosynthesis -> Polyprenyl Biosynthesis; prenyl diphosphate -> geranyl diphosphate biosynthesis; D-glyceraldehyde 3-phosphate -> Glycolysis; pyruvate -> Glycolysis
Evidence in the reference record: experimental

Summary (from the reference record of this pathway):
General Information: The biosynthesis of isopentenyl diphosphate (IPP) occurs via two distinct routes: the mevalonate pathway I (MVA pathway) and the methylerythritol phosphate pathway I (MEP pathway, this pathway). In the former, IPP is synthesized from the condensation of three acetyl-CoA molecules; in contrast, in the MEP pathway IPP is synthesized via the condensation of pyruvate and D-glyceraldehyde 3-phosphate. For many years, the MVA pathway was considered to be the sole source of IPP in all living organisms, however, several inconsistencies led to the discovery of the MEP pathway in bacteria and plants. In plants the MVA pathway is located in the cytosol whilst the MEP pathway is found in plastids. In addition to the plastids of plants, the MEP pathway is present in many bacteria. However, it is not present in mammals.
